One subsystem of EMBL GEMs Janibacter limosus NBRC 16128, a genome-scale metabolic model of Janibacter limosus NBRC 16128: 4 reactions and 3 genes.
The model file names no subsystems; reactions are grouped by the subsystem or pathway that their identifiers have in BiGG, VMH, KEGG or MetaCyc, so a group may be only a fragment of its pathway.

1. Glycine C acetyltransferase  irreversible, EC 2.3.1.37
   L-2-Amino-3-oxobutanoate + CoA → Acetyl-CoA + Glycine  (cytosol)
   Genes: WP_068258777.1

2. HSDx, EC 1.1.1.3
   L-Homoserine + NAD+ ⇌ L-Aspartate 4-semialdehyde + H+ + NADH  (cytosol)
   Genes: WP_068262568.1

3. L-allo-Threonine Aldolase, EC 4.1.2.5
   L-Allo-threonine → Acetaldehyde + Glycine  (cytosol)
   Genes: WP_068262896.1

4. Threonine aldolase, EC 4.1.2.5
   L-Threonine → Acetaldehyde + Glycine  (cytosol)
   Genes: WP_068262896.1

Subsystem: Glycine, serine, alanine, and threonine metabolism